Metabolic network rhea_KLEP7 of Klebsiella pneumoniae subsp. pneumoniae (strain ATCC 700721 / MGH 78578): one group of reactions.

- guanosine-5'-triphosphate,3'-diphosphate diphosphatase: guanosine 3',5'-bis(diphosphate) + H(+) + phosphate <=> guanosine 3'-diphosphate 5'-triphosphate + H2O [generic compartment 1]. Genes: KPN78578_42280
- NAD(+) diphosphatase: NADH + H2O <=> AMP + 2 H(+) + reduced beta-nicotinamide D-ribonucleotide [generic compartment 1]. Genes: KPN78578_43130
- ADP-sugar diphosphatase: GMP + alpha-D-mannose 1-phosphate + 2 H(+) <=> GDP-alpha-D-mannose + H2O [generic compartment 1]. Genes: KPN78578_27500
- NAD(+) diphosphatase: NAD(+) + H2O <=> AMP + 2 H(+) + beta-nicotinamide D-ribonucleotide [generic compartment 1]. Genes: KPN78578_43130
- UDP-2,3-diacylglucosamine diphosphatase: UMP + 2 H(+) + 2-N,3-O-bis[(3R)-3-hydroxytetradecanoyl]-alpha-D-glucosaminyl 1-phosphate <=> UDP-2-N,3-O-bis[(3R)-3-hydroxytetradecanoyl]-alpha-D-glucosamine + H2O [generic compartment 1]. Genes: KPN78578_04700
- ADP + H(+) + phosphate <=> ATP + H2O [generic compartment 1]. Genes: KPN78578_42290 or KPN78578_23400
- acylphosphatase: an acyl phosphate + H2O <=> a carboxylate + phosphate [generic compartment 1]. Genes: KPN78578_09790
- nucleotide diphosphatase: diphosphate + a ribonucleoside 5'-phosphate <=> a ribonucleoside 5'-triphosphate + H2O [generic compartment 1]. Genes: KPN78578_26130
- nucleotide diphosphatase: diphosphate + a 2'-deoxyribonucleoside 5'-phosphate <=> a 2'-deoxyribonucleoside 5'-triphosphate + H2O [generic compartment 1]. Genes: KPN78578_26130
- inosine/xanthosine triphosphatase: XTP + H2O <=> H(+) + XDP + phosphate [generic compartment 1]. Genes: KPN78578_47680
- elongation factor 4: GDP + H(+) + phosphate <=> GTP + H2O [generic compartment 1]. Genes: KPN78578_28430
- inosine/xanthosine triphosphatase: ITP + H2O <=> IDP + H(+) + phosphate [generic compartment 1]. Genes: KPN78578_47680
- bis(5'-nucleosyl)-tetraphosphatase (symmetrical): P(1),P(4)-bis(5'-adenosyl) tetraphosphate + H2O <=> 2 ADP + 2 H(+) [generic compartment 1]. Genes: KPN78578_00450
- undecaprenyl-diphosphate phosphatase: di-trans,octa-cis-undecaprenyl diphosphate + H2O <=> di-trans,octa-cis-undecaprenyl phosphate + H(+) + phosphate [generic compartment 1]. Genes: KPN78578_33960
- 4-amino-2-methyl-5-(diphosphooxymethyl)pyrimidine + H2O <=> 4-amino-2-methyl-5-(phosphooxymethyl)pyrimidine + H(+) + phosphate [generic compartment 1]. Genes: KPN78578_03990
- dCTP diphosphatase: diphosphate + H(+) + dCMP <=> dCTP + H2O [generic compartment 1]. Genes: KPN78578_26130
- nucleotide diphosphatase: diphosphate + H(+) + dTMP <=> dTTP + H2O [generic compartment 1]. Genes: KPN78578_26130
- dUTP diphosphatase: diphosphate + H(+) + dUMP <=> dUTP + H2O [generic compartment 1]. Genes: KPN78578_26130 or KPN78578_39410

Group: Hydrolases: acting on acid anhydrides (EC 3.6)
